Histidine biosynthesis in Gottschalkia acidurici 9a

Genome GCF_000299355.1 (Tissierellia); 11 of 11 orthologous groups present.

- PrsA, Phosphoribosylpyrophosphate synthetase (COG0462; EC 2.7.6.1): CURI_RS11925 (WP_014968514.1, 315 aa)
- HisG, ATP phosphoribosyltransferase (COG0040; EC 2.4.2.17): CURI_RS08795 (WP_014967901.1, 211 aa)
- HisI2, Phosphoribosyl-ATP pyrophosphohydrolase (COG0140; EC 3.6.1.31): CURI_RS15870 (WP_014967894.1, 97 aa)
- HisI1, Phosphoribosyl-AMP cyclohydrolase (COG0139; EC 3.5.4.19): CURI_RS15875 (WP_014967895.1, 109 aa)
- HisA, Phosphoribosylformimino-5-aminoimidazole carboxamide ribonucleotide (ProFAR) isomerase (COG0106; EC 5.3.1.16): CURI_RS08775 (WP_014967897.1, 235 aa)
- HisF, Imidazole glycerol-phosphate, synthase subunit (COG0107; EC 4.3.2.10): CURI_RS08770 (WP_014967896.1, 254 aa)
- HisH, Imidazole glycerol-phosphate synthase, glutamine amidotransferase subunit (COG0118; EC 4.3.2.10): CURI_RS08780 (WP_014967898.1, 200 aa)
- HisB2, Imidazole glycerol-phosphate dehydratase (COG0131; EC 4.2.1.19): CURI_RS08785 (WP_014967899.1, 194 aa)
- HisB1/GmhB, Histidinol phosphatase, HAD superfamily (COG0241; EC 3.1.3.15): CURI_RS03040 (WP_014966814.1, 167 aa)
- HIS2, Histidinol phosphatase, PHP family (COG1387; EC 3.1.3.15): CURI_RS04940 (WP_014967130.1, 266 aa), CURI_RS10160 (WP_014968168.1, 243 aa), CURI_RS13630 (WP_014968856.1, 239 aa)
- HisD, Histidinol dehydrogenase (COG0141; EC 1.1.1.23): CURI_RS08790 (WP_014967900.1, 430 aa)
